# Ccdc157
Organism: Rattus norvegicus (translated from human by orthology)
Evidence: text mining, prediction, high-throughput screens or automatic expansion of pathway diagrams; not curated as such by hand
Identifier: D3ZKW4

Text-mined or predicted regulation:
1. Transcription factors without a cited paper, each regulates transcription of Ccdc157: Ets1, Tfap2c [PAZAR, DoRothEA confidence D]